Organism: Fuerstiella marisgermanici. Proteins placed by automatic annotation (unreviewed entries).

Member: 3-deoxy-8-phosphooctulonate synthase (EC 2.5.1.55). Genes: kdsA (Fuma_01569, A0A1P8WD22)
  D-arabinose 5-phosphate + phosphoenolpyruvate + H2O = 3-deoxy-alpha-D-manno-2-octulosonate-8-phosphate + phosphate [RHEA:14053]

Pathway: lipopolysaccharide biosynthesis (bacterial outer membrane biogenesis) in Fuerstiella marisgermanici.
